Phospholipid metabolism in Pseudidiomarina insulisalsae

Class: Lipid metabolism. Proteins placed by automatic annotation (unreviewed entries).

Member: acyl phosphate:glycerol-3-phosphate acyltransferase (EC 2.3.1.275). Genes: plsY (CWI71_06410, A0A432YHP9)
  an acyl phosphate + sn-glycerol 3-phosphate = a 1-acyl-sn-glycero-3-phosphate + phosphate [RHEA:34075]
Member: phosphate acyltransferase (EC 2.3.1.274). Genes: plsX (CWI71_08125, A0A432YHB8)
  a fatty acyl-[ACP] + phosphate = an acyl phosphate + holo-[ACP] [RHEA:42292]
